One subsystem of 9785 (GEMsforTrophicLevels), a genome-scale metabolic model of Loxodonta africana: 4114 reactions and 590 genes (part 11 of 19).

- hexaglutamyl-folate(DHF) [cytosol] -> hexaglutamyl-folate(DHF) [lysosome]. HMR_8121, no gene assigned.
- hexaglutamyl-folate(THF) [mitochondria] -> hexaglutamyl-folate(THF) [cytosol]. HMR_8124, no gene assigned.
- hexaglutamyl-folate(THF) [cytosol] -> hexaglutamyl-folate(THF) [lysosome]. HMR_8123, no gene assigned.
- heptaglutamyl-folate(DHF) [mitochondria] -> heptaglutamyl-folate(DHF) [cytosol]. HMR_8126, no gene assigned.
- heptaglutamyl-folate(DHF) [cytosol] -> heptaglutamyl-folate(DHF) [lysosome]. HMR_8125, no gene assigned.
- heptaglutamyl-folate(THF) [mitochondria] -> heptaglutamyl-folate(THF) [cytosol]. HMR_8128, no gene assigned.
- heptaglutamyl-folate(THF) [cytosol] -> heptaglutamyl-folate(THF) [lysosome]. HMR_8127, no gene assigned.
- acetaldehyde [cytosol] <-> acetaldehyde [mitochondria]. HMR_8356, no gene assigned.
- O2- [cytosol] <-> O2- [mitochondria]. HMR_8411, no gene assigned.
- lactaldehyde [cytosol] <-> lactaldehyde [mitochondria]. HMR 8505, no gene assigned.
- (R)-S-lactoylglutathione [cytosol] <-> (R)-S-lactoylglutathione [mitochondria]. HMR 8510, no gene assigned.
- indole-3-acetaldehyde [cytosol] <-> indole-3-acetaldehyde [mitochondria]. HMR_8562, no gene assigned.
- cob(II)alamin [cytosol] -> cob(II)alamin [mitochondria]. HMR_8614, encoded by MMAA.
- N-acetyl-L-aspartate [mitochondria] -> N-acetyl-L-aspartate [cytosol]. HMR_8627, no gene assigned.
- 3 Na+ [cytosol] + N-acetyl-L-aspartate [cytosol] <-> 3 Na+ [extracellular] + N-acetyl-L-aspartate [extracellular]. Transport of N-Acetyl-L-Aspartate, no gene assigned. PMID 15836629.
- calcitroic acid [mitochondria] -> calcitroic acid [cytosol]. HMR_8655, no gene assigned.
- calcitroic acid [cytosol] -> calcitroic acid [extracellular]. HMR_8656, no gene assigned.
- corticosterone [cytosol] <-> corticosterone [mitochondria]. HMR_8680, no gene assigned.
- hydroxypyruvate [cytosol] <-> hydroxypyruvate [mitochondria]. HMR 8776, no gene assigned.
- imidazole-4-acetaldehyde [cytosol] <-> imidazole-4-acetaldehyde [mitochondria]. HMR_8785, no gene assigned.
- thiocyanate [mitochondria] -> thiocyanate [cytosol]. HMR_8848, no gene assigned.
- thiocyanate [cytosol] <-> thiocyanate [extracellular]. HMR_6514, no gene assigned.
- betaine [cytosol] <-> betaine [mitochondria]. HMR_8890, no gene assigned.
- itaconate [cytosol] <-> itaconate [mitochondria]. HMR 9174, no gene assigned.
- agmatine [cytosol] <-> agmatine [mitochondria]. HMR_9194, no gene assigned.
- glycolate [mitochondria] <-> glycolate [cytosol]. HMR_9675, no gene assigned.
- glycolate [cytosol] -> glycolate [peroxisome]. HMR_7705, no gene assigned.
- glycolate [cytosol] <-> glycolate [extracellular]. Diffusion of Glycolate, no gene assigned.
- indoleacetate [mitochondria] <-> indoleacetate [cytosol]. HMR_9676, no gene assigned.
- indoleacetate [cytosol] <-> indoleacetate [extracellular]. Transport of Indole-3-Acetate, no gene assigned.
- L-1-pyrroline-3-hydroxy-5-carboxylate [mitochondria] <-> L-1-pyrroline-3-hydroxy-5-carboxylate [cytosol]. HMR_9677, no gene assigned.
- GO3P [peroxisome] -> GO3P [cytosol]. HMR_0707, no gene assigned. PMID 11275267.
- 20-COOH-LTB4 [cytosol] <-> 20-COOH-LTB4 [peroxisome]. HMR 1135, no gene assigned.
- 5-oxo-6-trans-LTB4 [cytosol] <-> 5-oxo-6-trans-LTB4 [peroxisome]. HMR_1144, no gene assigned.
- 3-oxo-10(R)-hydroxy-octadeca-(6E,8E,12Z)-trienoate [cytosol] <-> 3-oxo-10(R)-hydroxy-octadeca-(6E,8E,12Z)-trienoate [peroxisome]. HMR_1172, no gene assigned.
- 5-oxo-(6E)-12-epi-LTB4 [cytosol] <-> 5-oxo-(6E)-12-epi-LTB4 [peroxisome]. HMR_1188, no gene assigned.
- 3-oxo-10(S)-hydroxy-octadeca-(6E,8E,12Z)-trienoate [cytosol] <-> 3-oxo-10(S)-hydroxy-octadeca-(6E,8E,12Z)-trienoate [peroxisome]. HMR_1214, no gene assigned.
- 20-COOH-10,11-dihydro-LTB4 [cytosol] <-> 20-COOH-10,11-dihydro-LTB4 [peroxisome]. HMR 1242, no gene assigned.
- 10,11-dihydro-LTB4-CoA [cytosol] -> 10,11-dihydro-LTB4-CoA [peroxisome]. HMR_1268, no gene assigned.
- 10,11-dihydro-12-epi-LTB4 [cytosol] <-> 10,11-dihydro-12-epi-LTB4 [peroxisome]. HMR 1283, no gene assigned.
- (R)-mevalonate [cytosol] <-> (R)-mevalonate [peroxisome]. HMR_1443, encoded by LOC100674041. PMID 17180682.
- estrone-2,3-quinone [cytosol] <-> estrone-2,3-quinone [peroxisome]. HMR_2067, no gene assigned.
- estrone-3,4-quinone [cytosol] <-> estrone-3,4-quinone [peroxisome]. HMR_2082, no gene assigned.
- 17beta-estradiol-3,4-quinone [cytosol] <-> 17beta-estradiol-3,4-quinone [peroxisome]. HMR_2093, no gene assigned.
- 17beta-estradiol-2,3-quinone [cytosol] <-> 17beta-estradiol-2,3-quinone [peroxisome]. HMR_2104, no gene assigned.
- (6Z,9Z,12Z,15Z,18Z)-tetracosapentaenoyl-CoA [cytosol] <-> (6Z,9Z,12Z,15Z,18Z)-tetracosapentaenoyl-CoA [peroxisome]. HMR_2407, encoded by ABCD1.
- (6Z,9Z,12Z,15Z,18Z,21Z)-tetracosahexaenoyl-CoA [cytosol] <-> (6Z,9Z,12Z,15Z,18Z,21Z)-tetracosahexaenoyl-CoA [peroxisome]. HMR_2509, encoded by ABCD1.
- 5-oxo-EPE [cytosol] <-> 5-oxo-EPE [peroxisome]. HMR_2547, no gene assigned.
- ATP [cytosol] + H2O [cytosol] + propanoyl-CoA [cytosol] -> ADP [cytosol] + H+ [cytosol] + Pi [cytosol] + propanoyl-CoA [peroxisome]. HMR_3008, encoded by PLXNB3 or SRPK3 or IDH3G or SSR4 or SLC6A8 or PNCK or L1CAM or BCAP31 or PDZD4 or ABCD1 or DUSP9. PMID 18619829.
- propanoyl-CoA [cytosol] <-> propanoyl-CoA [peroxisome]. HMR_5362, no gene assigned.
- (13Z)-eicosenoyl-CoA [cytosol] + ATP [cytosol] + H2O [cytosol] -> (13Z)-eicosenoyl-CoA [peroxisome] + ADP [cytosol] + H+ [cytosol] + Pi [cytosol]. HMR_3017, encoded by PLXNB3 or SRPK3 or IDH3G or SSR4 or SLC6A8 or PNCK or L1CAM or BCAP31 or PDZD4 or ABCD1 or DUSP9. PMID 18619829.
- tricosanoyl-CoA [cytosol] <-> tricosanoyl-CoA [peroxisome]. HMR 3018, encoded by ABCD1.
- (15Z)-tetracosenoyl-CoA [cytosol] -> (15Z)-tetracosenoyl-CoA [peroxisome]. HMR_3020, encoded by ABCD1.
- 12,15,18,21-tetracosatetraenoyl-CoA [cytosol] <-> 12,15,18,21-tetracosatetraenoyl-CoA [peroxisome]. HMR 3021, encoded by ABCD1.
- hexacosanoyl-CoA [cytosol] <-> hexacosanoyl-CoA [peroxisome]. HMR_3022, encoded by ABCD1. PMID 18757502.
- hexacosenoyl-CoA [cytosol] -> hexacosenoyl-CoA [peroxisome]. HMR 3023, encoded by ABCD1.
- (9Z,12Z,15Z,18Z,21Z)-tetracosapentaenoyl-CoA [cytosol] <-> (9Z,12Z,15Z,18Z,21Z)-tetracosapentaenoyl-CoA [peroxisome]. HMR_3024, encoded by ABCD1.
- (9Z,12Z,15Z,18Z)-tetracosatetraenoyl-CoA [cytosol] <-> (9Z,12Z,15Z,18Z)-tetracosatetraenoyl-CoA [peroxisome]. HMR_3025, encoded by ABCD1.
- AMP [peroxisome] + ATP [cytosol] -> AMP [cytosol] + ATP [peroxisome]. HMR_3473, encoded by SLC25A17. PMID 16756494, 9874197, 12445829, 14598172, 18406340, 9759482.
- H2O2 [cytosol] <-> H2O2 [peroxisome]. HMR_3947, no gene assigned.
- hydroxypyruvate [cytosol] <-> hydroxypyruvate [peroxisome]. HMR_4469, no gene assigned.
- H2O [cytosol] <-> H2O [peroxisome]. HMR_4890, no gene assigned. PMID 3888072, 4684694.
- O2 [cytosol] <-> O2 [peroxisome]. HMR_4900, no gene assigned.
- ADP [cytosol] + ATP [peroxisome] <-> ADP [peroxisome] + ATP [cytosol]. HMR_4908, encoded by NME5 or NME2 or NME4 or NME7 or ENSLAFG00000023295 or LOC100664957 or NME6. PMID 1459, 18406340, 8132483, 14598172.
- CoA [cytosol] <-> CoA [peroxisome]. HMR_4915, no gene assigned. PMID 14598172.
- CO2 [cytosol] <-> CO2 [peroxisome]. HMR_4924, no gene assigned. PMID 3888072, 911815.
- formyl-CoA [cytosol] <-> formyl-CoA [peroxisome]. HMR_4945, no gene assigned. PMID 11300510, 16171773, 18288723, 3768436, 911815.
- H+ [cytosol] + Pi [cytosol] <-> H+ [peroxisome] + Pi [peroxisome]. HMR_5344, no gene assigned. PMID 8691743.
- PPi [cytosol] <-> PPi [peroxisome]. HMR_5346, no gene assigned. PMID 3031070, 6253473.
- Na+ [cytosol] <-> Na+ [peroxisome]. HMR_5453, no gene assigned.
- spermidine [cytosol] <-> spermidine [peroxisome]. HMR_6937, no gene assigned.
- acylglycerone-phosphate [cytosol] <-> acylglycerone-phosphate [peroxisome]. HMR_7590, no gene assigned.
- alkyl-glycerone-3-phosphate [cytosol] <-> alkyl-glycerone-3-phosphate [peroxisome]. HMR_7596, no gene assigned.
- glyoxalate [cytosol] <-> glyoxalate [peroxisome]. HMR_7707, no gene assigned.
- NAD+ [peroxisome] -> NAD+ [cytosol]. HMR_7771, no gene assigned.
- NADH [cytosol] -> NADH [peroxisome]. HMR_7775, no gene assigned.
- NADP+ [peroxisome] -> NADP+ [cytosol]. HMR_7777, no gene assigned.
- NADPH [cytosol] -> NADPH [peroxisome]. HMR_7779, no gene assigned.
- ADP [cytosol] <-> ADP [peroxisome]. HMR_7782, no gene assigned.
- AMP [cytosol] <-> AMP [peroxisome]. HMR_7783, no gene assigned.
- ATP [cytosol] <-> ATP [peroxisome]. HMR_7785, no gene assigned.
- FADH2 [cytosol] <-> FADH2 [peroxisome]. HMR_7788, no gene assigned.
- FAD [cytosol] <-> FAD [peroxisome]. HMR_7790, no gene assigned.
- 1-piperideine-6-carboxylate [cytosol] <-> 1-piperideine-6-carboxylate [peroxisome]. HMR_8020, no gene assigned.
- acetaldehyde [cytosol] <-> acetaldehyde [peroxisome]. HMR_8359, no gene assigned.
- O2- [cytosol] <-> O2- [peroxisome]. HMR_8414, no gene assigned.
- ethanol [cytosol] <-> ethanol [peroxisome]. HMR_8756, no gene assigned.
- urate [peroxisome] -> urate [cytosol]. HMR_8860, no gene assigned.
- NH3 [cytosol] <-> NH3 [peroxisome]. HMR_8926, no gene assigned.
- D-arginine [cytosol] <-> D-arginine [peroxisome]. HMR_9181, no gene assigned.
- OAA [peroxisome] <-> OAA [cytosol]. Oxaloacetate transport, glycosomal, no gene assigned.
- H+ [cytosol] + OAA [cytosol] <-> H+ [extracellular] + OAA [extracellular]. Transport of Oxaloacetate, Proton Symport (EC 5.3.2.2), no gene assigned. PMID 10722937.
- NADPH [cytosol] -> NADPH [nucleus]. HMR_9017, no gene assigned.
- acetyl-CoA [cytosol] <-> acetyl-CoA [nucleus]. HMR_1090, no gene assigned.
- H+ [cytosol] <-> H+ [nucleus]. HMR 1095, no gene assigned.
- deamido-NAD [cytosol] <-> deamido-NAD [nucleus]. HMR_4274, no gene assigned.
- NH3 [cytosol] <-> NH3 [nucleus]. HMR_4277, no gene assigned.
- CMP-N-acetylneuraminate [cytosol] <-> CMP-N-acetylneuraminate [nucleus]. HMR_4535, encoded by SLC35A1.
- 4alpha-hydroxytetrahydrobiopterin [cytosol] <-> 4alpha-hydroxytetrahydrobiopterin [nucleus]. HMR_4538, no gene assigned.
- H2O [cytosol] <-> H2O [nucleus]. HMR_4893, no gene assigned.
- O2 [cytosol] <-> O2 [nucleus]. HMR_4904, no gene assigned.
- CoA [cytosol] <-> CoA [nucleus]. HMR_4916, no gene assigned. PMID 14598172.
- PPi [cytosol] <-> PPi [nucleus]. HMR_5422, no gene assigned.
- CTP [cytosol] <-> CTP [nucleus]. HMR_5423, no gene assigned.
- thioredoxin [cytosol] <-> thioredoxin [nucleus]. HMR 6617, no gene assigned.
- oxidized thioredoxin [cytosol] <-> oxidized thioredoxin [nucleus]. HMR 6619, no gene assigned.
- 5-pp-inspP5 [cytosol] <-> 5-pp-inspP5 [nucleus]. HMR_7653, no gene assigned.
- biocytin [cytosol] <-> biocytin [nucleus]. HMR_7664, no gene assigned.
- AMP [cytosol] <-> AMP [nucleus]. HMR_7712, no gene assigned.
- H2O2 [cytosol] <-> H2O2 [nucleus]. HMR_7763, no gene assigned.
- Pi [cytosol] <-> Pi [nucleus]. HMR_7764, no gene assigned.
- SAM [cytosol] <-> SAM [nucleus]. HMR_7765, no gene assigned.
- SAH [cytosol] <-> SAH [nucleus]. HMR_7767, no gene assigned.
- NAD+ [cytosol] <-> NAD+ [nucleus]. HMR_7773, no gene assigned.
- ATP [cytosol] <-> ATP [nucleus]. HMR_7786, no gene assigned.
- GTP [cytosol] <-> GTP [nucleus]. HMR_7792, no gene assigned.
- ITP [cytosol] <-> ITP [nucleus]. HMR_7795, no gene assigned.
- UTP [cytosol] <-> UTP [nucleus]. HMR_7796, encoded by (NUP37 and NUP85 and NUP133 and NUP43 and NUP98 and NUP160 and NUP107) or NUP210 or LOC100662857 or NUP214 or NUP205 or NUP210L or NUP42 or NUP35 or NUP58 or NUP155 or NUP188 or NUP93 or NUP50 or NUP153 or NUP54 or NUP62 or NUP88 or ENSLAFG00000025939.
- dITP [cytosol] <-> dITP [nucleus]. HMR_7855, no gene assigned.
- dTTP [cytosol] <-> dTTP [nucleus]. HMR_7857, no gene assigned.
- dCTP [cytosol] <-> dCTP [nucleus]. HMR_7860, no gene assigned.
- dATP [cytosol] <-> dATP [nucleus]. HMR_7861, no gene assigned.
- dGTP [cytosol] <-> dGTP [nucleus]. HMR_7862, no gene assigned.
- dIDP [cytosol] <-> dIDP [nucleus]. HMR_7877, no gene assigned.
- [protein]-N6,N6,N6-trimethyl-L-lysine [nucleus] -> [protein]-N6,N6,N6-trimethyl-L-lysine [endoplasmic reticulum]. HMR_8028, no gene assigned.
- cGMP [cytosol] <-> cGMP [nucleus]. HMR_8082, no gene assigned.
- O2- [cytosol] <-> O2- [nucleus]. HMR_8412, no gene assigned.
- DNA [cytosol] <-> DNA [nucleus]. HMR_8639, encoded by NUP210 and LOC100662857 and NUP214 and NUP37 and NUP85 and NDC1 and NUP205 and RAE1 and TPR and NUP133 and LOC100654720 and SEH1L and DDX19B and NUP42 and NUP35 and AHCTF1 and NUP58 and NUP43 and NUP155 and NUP98 and SEC13 and NUP188 and NUP93 and NUP160 and NUP50 and NUP107 and NUP153 and NUP54 and AAAS and GLE1 and NUP62 and NUP88.
- nicotinamide D-ribonucleotide [cytosol] <-> nicotinamide D-ribonucleotide [nucleus]. HMR_8789, no gene assigned.
- phosphatidylinositol-4,5-bisphosphate [cytosol] <-> phosphatidylinositol-4,5-bisphosphate [nucleus]. HMR_8837, no gene assigned.
- 1-phosphatidyl-1D-myo-inositol-4-phosphate [cytosol] <-> 1-phosphatidyl-1D-myo-inositol-4-phosphate [nucleus]. HMR_8838, no gene assigned.
- 1D-myo-inositol-1,3,4,5,6-pentakisphosphate [cytosol] <-> 1D-myo-inositol-1,3,4,5,6-pentakisphosphate [nucleus]. HMR_8839, no gene assigned.
- 1D-myo-inositol-1,3,4,6-tetrakisphosphate [cytosol] <-> 1D-myo-inositol-1,3,4,6-tetrakisphosphate [nucleus]. HMR_8840, no gene assigned.
- 1D-myo-inositol-1,4-bisphosphate [cytosol] <-> 1D-myo-inositol-1,4-bisphosphate [nucleus]. HMR_8841, no gene assigned.
- inositol-1-phosphate [cytosol] <-> inositol-1-phosphate [nucleus]. HMR_8842, no gene assigned.
- myo-inositol-hexakisphosphate [cytosol] <-> myo-inositol-hexakisphosphate [nucleus]. HMR_8843, no gene assigned.
- 1D-myo-inositol-bisdiphosphate-tetrakisphosphate [cytosol] <-> 1D-myo-inositol-bisdiphosphate-tetrakisphosphate [nucleus]. HMR_8844, no gene assigned.
- triphosphate [cytosol] <-> triphosphate [nucleus]. HMR_8845, no gene assigned.
- IDP [cytosol] <-> IDP [nucleus]. HMR_8909, no gene assigned.
- tetrahydrobiopterin [nucleus] <-> tetrahydrobiopterin [cytosol]. HMR_9673, no gene assigned.
- tetrahydrobiopterin [cytosol] <-> tetrahydrobiopterin [extracellular]. Transport of 5,6,7,8-Tetrahydrobiopterin, no gene assigned. PMID 24870542.
- 1,2-diacylglycerol-LD-TAG pool [nucleus] -> 1,2-diacylglycerol-LD-TAG pool [cytosol]. HMR 9674, no gene assigned.
- 1,2-diacylglycerol-LD-TAG pool [extracellular] <-> 1,2-diacylglycerol-LD-TAG pool [cytosol]. Diacylglycerol Transport (EC 2.7.1.107), no gene assigned.
- se-adenosylselenomethionine [cytosol] <-> se-adenosylselenomethionine [nucleus]. HMR_8638, no gene assigned.
- se-adenosyl-L-selenohomocysteine [cytosol] <-> se-adenosyl-L-selenohomocysteine [nucleus]. HMR_8642, no gene assigned.
- D-glucitol [cytosol] <-> D-glucitol [lysosome]. HMR_4314, encoded by COPE or COPB1 or COPB2 or COPA or COPG1 or COPG2 or ARCN1.
- NADPH [cytosol] -> NADPH [lysosome]. HMR_9016, no gene assigned.
- ADP [cytosol] -> ADP [lysosome]. HMR_9018, no gene assigned.
- D-galactosyl-N-acylsphingosine [cytosol] <-> D-galactosyl-N-acylsphingosine [lysosome]. HMR_0791, no gene assigned.
- SM pool [cytosol] <-> SM pool [lysosome]. HMR_0796, no gene assigned.
- SM pool [lysosome] -> SM pool [endoplasmic reticulum]. HMR 5249, no gene assigned.
- SM pool [cytosol] <-> SM pool [endoplasmic reticulum]. HMR 0771, no gene assigned.
- sphingosine [cytosol] <-> sphingosine [lysosome]. HMR_0798, no gene assigned.
- globotriaosylceramide [cytosol] <-> globotriaosylceramide [lysosome]. HMR_0802, no gene assigned.
- GM1 [cytosol] <-> GM1 [lysosome]. HMR 0831, no gene assigned.
- psychosine [cytosol] <-> psychosine [lysosome]. HMR 0913, no gene assigned.
- PAPS [cytosol] <-> PAPS [lysosome]. HMR_0929, no gene assigned.
- estrone [cytosol] <-> estrone [lysosome]. HMR_2040, no gene assigned.
- 4-hydroxy-17beta-estradiol [cytosol] <-> 4-hydroxy-17beta-estradiol [lysosome]. HMR 2087, no gene assigned.
- 17beta-estradiol-3,4-semiquinone [cytosol] <-> 17beta-estradiol-3,4-semiquinone [lysosome]. HMR 2090, no gene assigned.
- 17beta-estradiol-2,3-semiquinone [cytosol] <-> 17beta-estradiol-2,3-semiquinone [lysosome]. HMR_2101, no gene assigned.
- chitobiose [extracellular] -> chitobiose [lysosome]. HMR_3987, no gene assigned. PMID 17267599.
- H2O [cytosol] -> H2O [lysosome]. HMR_4887, no gene assigned. PMID 3888072, 4684694.
- O2 [cytosol] <-> O2 [lysosome]. HMR_4903, no gene assigned.
- ADP [lysosome] + ATP [cytosol] -> ADP [cytosol] + ATP [lysosome]. HMR_4907, encoded by NME5 or NME2 or NME4 or NME7 or ENSLAFG00000023295 or LOC100664957 or NME6. PMID 1459, 18406340, 8132483, 14598172.
- N-acetylglucosamine [lysosome] -> N-acetylglucosamine [cytosol]. HMR_4962, no gene assigned. PMID 3988731, 6706970, 7050120.
- N-acetylglucosamine [cytosol] <-> N-acetylglucosamine [endoplasmic reticulum]. HMR_4960, no gene assigned. PMID 3988731, 6706970, 7050120.
- N-acetylglucosamine [lysosome] <-> N-acetylglucosamine [endoplasmic reticulum]. HMR_4961, no gene assigned. PMID 3988731, 6706970, 7050120.
- Pi [lysosome] -> Pi [cytosol]. HMR_5047, encoded by SLC25A19. PMID 8691743.
- arginine [lysosome] -> arginine [cytosol]. HMR_5048, encoded by SLC36A1. PMID 17466261, 7718542, 10049700, 10072483, 10391915, 10574970, 11004451, 11311135, 11389679, 11557028, 11564694, 11742812, 11827462, 12117417, 12824232, 14574404, 14770310, 7690540, 9751058, 9759917, 12883891, 16288981, 1904693, 4424190, 6432599, 9868191, 15465786, 16082501.
- asparagine [lysosome] -> asparagine [cytosol]. HMR_5049, encoded by SLC36A1. PMID 11452978.
- aspartate [lysosome] -> aspartate [cytosol]. HMR_5050, encoded by SLC36A1.
- cysteine [lysosome] -> cysteine [cytosol]. HMR_5051, encoded by SLC36A1. PMID 911815.
- glutamine [lysosome] -> glutamine [cytosol]. HMR_5052, encoded by SLC36A1. PMID 11311135, 11742806, 15280038, 16785209, 9829974.
- glycine [lysosome] -> glycine [cytosol]. HMR_5053, encoded by SLC36A1. PMID 16171773, 911815.
- histidine [lysosome] -> histidine [cytosol]. HMR_5054, encoded by SLC36A1. PMID 14770310, 11004451, 15465786, 16082501, 17466261, 7718542, 10049700, 10072483, 10391915, 10574970, 11311135, 11389679, 11557028, 11564694, 11742812, 11827462, 12117417, 12824232, 14574404, 7690540, 9751058, 9759917, 12883891, 16288981, 1904693, 4424190, 6432599, 9868191.
- leucine [lysosome] -> leucine [cytosol]. HMR_5055, encoded by SLC36A1. PMID 911815, 12930836, 16288981.
- lysine [lysosome] -> lysine [cytosol]. HMR_5056, encoded by SLC36A1. PMID 17466261, 7718542, 10049700, 10072483, 10391915, 10574970, 11004451, 11311135, 11389679, 11557028, 11564694, 11742812, 11827462, 12117417, 12824232, 14574404, 14770310, 7690540, 9751058, 9759917, 12883891, 16288981, 1904693, 4424190, 6432599, 9868191, 15465786, 16082501.
- methionine [lysosome] -> methionine [cytosol]. HMR_5057, encoded by SLC36A1. PMID 12930836, 16288981, 911815, 10049700, 10574970, 11389679, 11557028, 11564694, 12824232, 14574404.
- phenylalanine [lysosome] -> phenylalanine [cytosol]. HMR_5058, encoded by SLC36A1. PMID 10049700, 10574970, 11389679, 11557028, 11564694, 12824232, 14574404.
- proline [lysosome] -> proline [cytosol]. HMR_5059, encoded by SLC36A1. PMID 11004451, 911815.
- serine [lysosome] -> serine [cytosol]. HMR_5060, encoded by SLC36A1. PMID 11004451, 911815.
- tryptophan [lysosome] -> tryptophan [cytosol]. HMR_5061, encoded by SLC36A1.
- tyrosine [lysosome] -> tyrosine [cytosol]. HMR_5062, encoded by SLC36A1 or LOC100664120. PMID 12930836, 16288981, 911815, 10049700, 10574970, 11389679, 11557028, 11564694, 12824232, 14574404.
- valine [lysosome] -> valine [cytosol]. HMR_5063, encoded by SLC36A1.
- alanine [lysosome] -> alanine [cytosol]. HMR_5064, encoded by SLC36A1. PMID 4684694, 911815.
- isoleucine [lysosome] -> isoleucine [cytosol]. HMR_5065, encoded by SLC36A1. PMID 11004451, 11078698, 11311135, 11742806, 16785209, 911815.
- threonine [lysosome] -> threonine [cytosol]. HMR_5066, encoded by SLC36A1. PMID 911815.
- glutamate [lysosome] -> glutamate [cytosol]. HMR_5067, encoded by SLC36A1.
- GM2A [cytosol] -> GM2A [lysosome]. HMR_5226, no gene assigned.
- apocytochrome-C [cytosol] -> apocytochrome-C [lysosome]. HMR_5228, no gene assigned.
- LPL [cytosol] -> LPL [lysosome]. HMR_5230, no gene assigned.
- [protein]-L-serine [cytosol] <-> [protein]-L-serine [lysosome]. HMR 7199, no gene assigned.
- [protein]-L-serine [lysosome] <-> [protein]-L-serine [endoplasmic reticulum]. HMR 7198, no gene assigned.
- [protein]-L-serine [Golgi apparatus] <-> [protein]-L-serine [lysosome]. HMR 7432, no gene assigned.
- D-xylose [lysosome] -> D-xylose [cytosol]. HMR_7252, no gene assigned.
- [protein]-L-asparagine [cytosol] <-> [protein]-L-asparagine [lysosome]. HMR_7283, no gene assigned.
- [protein]-L-asparagine [lysosome] <-> [protein]-L-asparagine [endoplasmic reticulum]. HMR_7284, no gene assigned.
- mannose [lysosome] -> mannose [cytosol]. HMR_7430, no gene assigned.
- mannose [cytosol] <-> mannose [extracellular]. HMR_4973, encoded by SLC2A2 or SLC2A1. PMID 12750891.
- mannose [extracellular] + Na+ [extracellular] -> mannose [cytosol] + Na+ [cytosol]. HMR_4975, encoded by SLC5A9.
- UDP-N-acetyl-D-galactosamine [cytosol] <-> UDP-N-acetyl-D-galactosamine [lysosome]. HMR_7470, no gene assigned.
- adenine [cytosol] <-> adenine [lysosome]. HMR_7710, encoded by SLC29A3.
- AMP [cytosol] <-> AMP [lysosome]. HMR 7711, no gene assigned.
- CMP [cytosol] <-> CMP [lysosome]. HMR 7720, no gene assigned.
- dTMP [cytosol] <-> dTMP [lysosome]. HMR 7724, no gene assigned.
- CoA [cytosol] <-> CoA [lysosome]. HMR_7730, no gene assigned.
- dephospho-CoA [cytosol] <-> dephospho-CoA [lysosome]. HMR_7732, no gene assigned.
- H2O2 [cytosol] <-> H2O2 [lysosome]. HMR_7762, no gene assigned.
- ATP [cytosol] + 3 H+ [cytosol] + H2O [cytosol] -> ADP [cytosol] + 4 H+ [lysosome] + Pi [cytosol]. HMR_7799, encoded by ATP6V1H or ATP6V0A2 or ATP6AP1 or ATP6V0D2 or ATP6V0D1 or TCIRG1 or ATP6V0A1 or ATP6V0C or ATP6V0B or ATP6V0A4.
- de-Fuc form of PA6 [extracellular] -> de-Fuc form of PA6 [lysosome]. HMR_7907, no gene assigned.
- 10-formyl-THF [cytosol] <-> 10-formyl-THF [lysosome]. HMR_7927, no gene assigned.
- pentaglutamyl-folate(DHF) [cytosol] -> pentaglutamyl-folate(DHF) [lysosome]. HMR_8118, no gene assigned.
- dihydrofolate [cytosol] <-> dihydrofolate [lysosome]. HMR_8131, no gene assigned.
- beta-GalNAc-globoside [cytosol] <-> beta-GalNAc-globoside [lysosome]. HMR_8196, no gene assigned.
- alpha-GalNAc-globoside [cytosol] <-> alpha-GalNAc-globoside [lysosome]. HMR_8200, no gene assigned.
- globoside [cytosol] <-> globoside [lysosome]. HMR_8203, no gene assigned.
- sulfatide galactocerebroside [cytosol] <-> sulfatide galactocerebroside [lysosome]. HMR_8208, no gene assigned.
- digalactosylceramide [cytosol] <-> digalactosylceramide [lysosome]. HMR_8216, no gene assigned.
- N-acetylgalactosamine [lysosome] -> N-acetylgalactosamine [cytosol]. HMR_8370, no gene assigned.
- N-acetylgalactosamine [cytosol] <-> N-acetylgalactosamine [Golgi apparatus]. HMR_8193, no gene assigned.
- N-acetylgalactosamine [cytosol] -> N-acetylgalactosamine [extracellular]. N-Acetylgalactosamine Export, no gene assigned. PMID 25901891.
- dAMP [cytosol] <-> dAMP [lysosome]. HMR_8491, no gene assigned.
- maltose [cytosol] <-> maltose [lysosome]. HMR 8588, no gene assigned.
- maltotriose [cytosol] <-> maltotriose [lysosome]. HMR 8590, no gene assigned.
- methanol [cytosol] <-> methanol [lysosome]. HMR_8753, no gene assigned.
- galactose [lysosome] -> galactose [cytosol]. HMR_8765, no gene assigned.
- galactose [cytosol] <-> galactose [extracellular]. HMR_4858, encoded by SLC2A2 or SLC2A1 or SLC2A8 or SLC2A10. PMID 11780753, 11882499, 12750891, 16669350, 1701966, 3399500.
- galactose [extracellular] + Na+ [extracellular] -> galactose [cytosol] + Na+ [cytosol]. HMR_8876, encoded by SLC5A9.
- galactose [extracellular] + 2 H+ [extracellular] <-> galactose [cytosol] + 2 H+ [cytosol]. D-Galactose Transport via Proton Symport (EC 2.4.1.92), encoded by SLC5A1. PMID 11024018, 11034615, 12748858, 2490366, 8063771.
- galactose [extracellular] + 2 Na+ [extracellular] -> galactose [cytosol] + 2 Na+ [cytosol]. HMR_8877, encoded by SLC5A1.
- ATP [cytosol] + galactose [extracellular] + H2O [cytosol] + 2 Na+ [extracellular] -> ADP [cytosol] + galactose [cytosol] + H+ [cytosol] + 2 Na+ [cytosol] + Pi [cytosol]. Transport of D-Galactose from Extracellular Space to Cytosol of Mucosal Cells in Small Intestine, encoded by SLC5A1. PMID 20522896, 14642859.
- UDP [cytosol] <-> UDP [lysosome]. HMR_8858, no gene assigned.
- 6-deoxy-L-galactose [lysosome] -> 6-deoxy-L-galactose [cytosol]. HMR_8875, no gene assigned.
- glucose [lysosome] -> glucose [cytosol]. HMR_8885, no gene assigned.
- glucose [cytosol] <-> glucose [extracellular]. HMR_5029, encoded by SLC2A6 or SLC5A2 or SLC2A7 or SLC2A5 or SLC2A2 or SLC2A4 or SLC2A12 or SLC2A1 or SLC2A8 or ENSLAFG00000026331 or SLC2A10. PMID 11780753, 11780754, 11882499, 16314530, 16669350, 9770484.
- glucose [extracellular] + Na+ [extracellular] -> glucose [cytosol] + Na+ [cytosol]. HMR_5450, encoded by SLC5A12 or SLC5A11 or SLC5A2 or SLC5A10 or SLC5A9. PMID 12748858.
- glucose [cytosol] <-> glucose [Golgi apparatus]. HMR_7675, encoded by SLC2A1.
- glucose [cytosol] <-> glucose [endoplasmic reticulum]. HMR_5027, encoded by SLC2A1. PMID 11780753, 11780754, 11882499, 16314530, 16669350, 9770484.
- glucose [endoplasmic reticulum] -> glucose [extracellular]. Glucose Transport via Membrane Vesicle (EC 3.2.1.31), no gene assigned. PMID 11882499.
- glucose [extracellular] + 2 Na+ [extracellular] -> glucose [cytosol] + 2 Na+ [cytosol]. HMR_8884, encoded by SLC5A1.
- glucose [extracellular] + 2 H+ [extracellular] <-> glucose [cytosol] + 2 H+ [cytosol]. Transport of D-Glucose  via Proton Symport (EC 3.2.1.50), encoded by SLC5A1. PMID 11024018, 11034615, 12748858, 2490366, 8063771.
- ATP [cytosol] + glucose [extracellular] + H2O [cytosol] + 2 Na+ [extracellular] -> ADP [cytosol] + glucose [cytosol] + H+ [cytosol] + 2 Na+ [cytosol] + Pi [cytosol]. Transport of D-Glucose from Extracellular Space to Cytosol of Mucosal Cells in Small Intestine, encoded by SLC5A1. PMID 20522896, 14642859.
- H+ [cytosol] + L-iduronic acid [cytosol] <-> H+ [lysosome] + L-iduronic acid [lysosome]. HMR_8908, encoded by SLC17A5.
- fatty acid pool [lysosome] -> fatty acid pool [cytosol]. HMR_9672, no gene assigned.
- fatty acid pool [cytosol] -> fatty acid pool [extracellular]. HMR_8720, no gene assigned.
- fatty acid pool [cytosol] <-> fatty acid pool [peroxisome]. fatty acid pool transport (Cytosol to Peroxisome), no gene assigned.
- CDP-diacylglycerol-LD-PI pool [lysosome] -> CDP-diacylglycerol-LD-PI pool [endoplasmic reticulum]. HMR_0612, no gene assigned.
- TAG-LD pool [lysosome] -> TAG-LD pool [endoplasmic reticulum]. HMR_5248, no gene assigned. PMID 10856719.
- TAG-LD pool [cytosol] <-> TAG-LD pool [endoplasmic reticulum]. HMR_0664, encoded by DAGLA or DAGLB. PMID 10856719.
- PI pool [lysosome] -> PI pool [endoplasmic reticulum]. HMR_5250, no gene assigned.
- PI pool [cytosol] <-> PI pool [endoplasmic reticulum]. HMR 0467, no gene assigned.
- PC-LD pool [lysosome] -> PC-LD pool [endoplasmic reticulum]. HMR_5251, no gene assigned.
- PC-LD pool [cytosol] <-> PC-LD pool [endoplasmic reticulum]. HMR_0461, encoded by PCTP.
- PE-LD pool [lysosome] -> PE-LD pool [endoplasmic reticulum]. HMR_5252, no gene assigned.
- PE-LD pool [cytosol] <-> PE-LD pool [endoplasmic reticulum]. HMR_0464, no gene assigned.
- 2 PE-LD pool [cytosol] <-> 2 PE-LD pool [endoplasmic reticulum]. Transport of Lysophosphatidylethanolamine, encoded by FABP1. PMID 9555061, 9054409, 9082452.
- PS-LD pool [lysosome] -> PS-LD pool [endoplasmic reticulum]. HMR_5253, no gene assigned.
- PS-LD pool [cytosol] <-> PS-LD pool [endoplasmic reticulum]. HMR_0466, no gene assigned.
- 2-lysolecithin pool [lysosome] -> 2-lysolecithin pool [endoplasmic reticulum]. HMR_5255, no gene assigned.
- 2-lysolecithin pool [cytosol] <-> 2-lysolecithin pool [endoplasmic reticulum]. HMR_0462, no gene assigned.
- (10Z)-heptadecenoic acid [lysosome] -> (10Z)-heptadecenoic acid [cytosol]. HMR_9738, no gene assigned.
- (11Z,14Z)-eicosadienoic acid [lysosome] -> (11Z,14Z)-eicosadienoic acid [cytosol]. HMR_9739, no gene assigned.
- (11Z,14Z,17Z)-eicosatrienoic acid [lysosome] -> (11Z,14Z,17Z)-eicosatrienoic acid [cytosol]. HMR_9740, no gene assigned.
- (13Z)-eicosenoic acid [lysosome] -> (13Z)-eicosenoic acid [cytosol]. HMR_9741, no gene assigned.
- (13Z)-octadecenoic acid [lysosome] -> (13Z)-octadecenoic acid [cytosol]. HMR_9742, no gene assigned.
- (13Z,16Z)-docosadienoic acid [lysosome] -> (13Z,16Z)-docosadienoic acid [cytosol]. HMR_9743, no gene assigned.
- (4Z,7Z,10Z,13Z,16Z)-DPA [lysosome] -> (4Z,7Z,10Z,13Z,16Z)-DPA [cytosol]. HMR_9744, no gene assigned.
- (6Z,9Z)-octadecadienoic acid [lysosome] -> (6Z,9Z)-octadecadienoic acid [cytosol]. HMR_9745, no gene assigned.
- (6Z,9Z,12Z,15Z,18Z)-TPA [lysosome] -> (6Z,9Z,12Z,15Z,18Z)-TPA [cytosol]. HMR_9746, no gene assigned.
- (6Z,9Z,12Z,15Z,18Z,21Z)-THA [lysosome] -> (6Z,9Z,12Z,15Z,18Z,21Z)-THA [cytosol]. HMR_9747, no gene assigned.
- (7Z)-octadecenoic acid [lysosome] -> (7Z)-octadecenoic acid [cytosol]. HMR_9748, no gene assigned.
- (7Z)-tetradecenoic acid [lysosome] -> (7Z)-tetradecenoic acid [cytosol]. HMR_9749, no gene assigned.
- (9E)-tetradecenoic acid [lysosome] -> (9E)-tetradecenoic acid [cytosol]. HMR_9750, no gene assigned.
- (9Z,12Z,15Z,18Z)-TTA [lysosome] -> (9Z,12Z,15Z,18Z)-TTA [cytosol]. HMR_9751, no gene assigned.
- (9Z,12Z,15Z,18Z,21Z)-TPA [lysosome] -> (9Z,12Z,15Z,18Z,21Z)-TPA [cytosol]. HMR_9752, no gene assigned.
- 10,13,16,19-docosatetraenoic acid [lysosome] -> 10,13,16,19-docosatetraenoic acid [cytosol]. HMR_9753, no gene assigned.
- 10,13,16-docosatriynoic acid [lysosome] -> 10,13,16-docosatriynoic acid [cytosol]. HMR_9754, no gene assigned.
- 12,15,18,21-tetracosatetraenoic acid [lysosome] -> 12,15,18,21-tetracosatetraenoic acid [cytosol]. HMR_9755, no gene assigned.
- 13,16,19-docosatrienoic acid [lysosome] -> 13,16,19-docosatrienoic acid [cytosol]. HMR_9756, no gene assigned.
- 7-palmitoleic acid [lysosome] -> 7-palmitoleic acid [cytosol]. HMR_9757, no gene assigned.
- 8,11-eicosadienoic acid [lysosome] -> 8,11-eicosadienoic acid [cytosol]. HMR_9758, no gene assigned.
- 9-eicosenoic acid [lysosome] -> 9-eicosenoic acid [cytosol]. HMR_9759, no gene assigned.
- 9-heptadecylenic acid [lysosome] -> 9-heptadecylenic acid [cytosol]. HMR_9760, no gene assigned.
- adrenic acid [lysosome] -> adrenic acid [cytosol]. HMR_9761, no gene assigned.
- arachidonate [lysosome] -> arachidonate [cytosol]. HMR_9762, no gene assigned.
- behenic acid [lysosome] -> behenic acid [cytosol]. HMR_9763, no gene assigned.
- cerotic acid [lysosome] -> cerotic acid [cytosol]. HMR_9764, no gene assigned.
- cis-cetoleic acid [lysosome] -> cis-cetoleic acid [cytosol]. HMR_9765, no gene assigned.
- cis-erucic acid [lysosome] -> cis-erucic acid [cytosol]. HMR_9766, no gene assigned.
- cis-gondoic acid [lysosome] -> cis-gondoic acid [cytosol]. HMR_9767, no gene assigned.
- cis-vaccenic acid [lysosome] -> cis-vaccenic acid [cytosol]. HMR_9768, no gene assigned.
- DHA [lysosome] -> DHA [cytosol]. HMR_9769, no gene assigned.
- dihomo-gamma-linolenate [lysosome] -> dihomo-gamma-linolenate [cytosol]. HMR_9770, no gene assigned.
- DPA [lysosome] -> DPA [cytosol]. HMR_9771, no gene assigned.
- eicosanoate [lysosome] -> eicosanoate [cytosol]. HMR_9772, no gene assigned.
- elaidate [lysosome] -> elaidate [cytosol]. HMR_9773, no gene assigned.
- EPA [lysosome] -> EPA [cytosol]. HMR_9774, no gene assigned.
- gamma-linolenate [lysosome] -> gamma-linolenate [cytosol]. HMR_9775, no gene assigned.
- henicosanoic acid [lysosome] -> henicosanoic acid [cytosol]. HMR_9776, no gene assigned.
- lauric acid [lysosome] -> lauric acid [cytosol]. HMR_9777, no gene assigned.
- lignocerate [lysosome] -> lignocerate [cytosol]. HMR_9778, no gene assigned.
- linoleate [lysosome] -> linoleate [cytosol]. HMR_9779, no gene assigned.
- linolenate [lysosome] -> linolenate [cytosol]. HMR_9780, no gene assigned.
- margaric acid [lysosome] -> margaric acid [cytosol]. HMR_9781, no gene assigned.
- mead acid [lysosome] -> mead acid [cytosol]. HMR_9782, no gene assigned.
- myristic acid [lysosome] -> myristic acid [cytosol]. HMR_9783, no gene assigned.
- nervonic acid [lysosome] -> nervonic acid [cytosol]. HMR_9784, no gene assigned.
- ATP [cytosol] + H2O [cytosol] + nervonic acid [cytosol] -> ADP [cytosol] + H+ [cytosol] + nervonic acid [extracellular] + Pi [cytosol]. HMR_0339, encoded by ABCA1.
- nervonic acid [extracellular] -> nervonic acid [cytosol]. HMR_0336, encoded by FABP4 or FABP7 or SLC27A6 or SLC27A4 or SLC27A3 or FABP9 or FABP12 or CD36 or FABP1 or FABP3 or FABP6 or FABP2 or FABP5 or SLC27A1.
- Na+ [extracellular] + nervonic acid [extracellular] -> Na+ [cytosol] + nervonic acid [cytosol]. HMR_8947 (EC 6.2.1.-), encoded by SLC27A6 or SLC27A4 or SLC27A3 or SLC27A1.
- ATP [cytosol] + H2O [cytosol] + nervonic acid [extracellular] -> ADP [cytosol] + H+ [cytosol] + nervonic acid [cytosol] + Pi [cytosol]. Transport of 15-Tetracosenoate, Diffusion, encoded by SLC27A6 or SLC27A4 or SLC27A3 or SLC27A5 or SLC27A2 or SLC27A1. PMID 16868315, 17901542, 17495600.
- nonadecylic acid [lysosome] -> nonadecylic acid [cytosol]. HMR_9785, no gene assigned.
- ATP [cytosol] + H2O [cytosol] + nonadecylic acid [cytosol] -> ADP [cytosol] + H+ [cytosol] + nonadecylic acid [extracellular] + Pi [cytosol]. HMR 0281, encoded by ABCA1.
- nonadecylic acid [extracellular] -> nonadecylic acid [cytosol]. HMR 0278, encoded by FABP4 or FABP7 or SLC27A6 or SLC27A4 or SLC27A3 or FABP9 or FABP12 or CD36 or FABP1 or FABP3 or FABP6 or FABP2 or FABP5 or SLC27A1.
- oleate [lysosome] -> oleate [cytosol]. HMR_9786, no gene assigned.
- ATP [cytosol] + H2O [cytosol] + oleate [cytosol] -> ADP [cytosol] + H+ [cytosol] + oleate [extracellular] + Pi [cytosol]. HMR_0265, encoded by ABCA1. PMID 16858612.
- oleate [extracellular] -> oleate [cytosol]. HMR_0262, encoded by FABP4 or FABP7 or SLC27A6 or SLC27A4 or SLC27A3 or FABP9 or FABP12 or CD36 or FABP1 or FABP3 or FABP6 or FABP2 or FABP5 or SLC27A1. PMID 12883891, 12856180, 11023036, 1554704, 18021224, 4553030, 793184, 8725559, 8781017, 12739169.
- Na+ [extracellular] + oleate [extracellular] -> Na+ [cytosol] + oleate [cytosol]. HMR_8940 (EC 6.2.1.-), encoded by SLC27A6 or SLC27A4 or SLC27A3 or SLC27A1.
- ATP [cytosol] + CoA [cytosol] + oleate [extracellular] -> AMP [cytosol] + oleoyl-CoA [cytosol] + PPi [cytosol]. Uptake of Octadecenoate, encoded by SLC27A4. PMID 10518211, 20086080, 12856180.
- oleoyl-CoA [cytosol] <-> oleoyl-CoA [peroxisome]. Fatty Acid Intracellular Transport, no gene assigned.
- oleoyl-CoA [cytosol] <-> oleoyl-CoA [mitochondria]. Postulated Transport Reaction (EC 2.3.1.86), no gene assigned.
- omega-3-arachidonic acid [lysosome] -> omega-3-arachidonic acid [cytosol]. HMR_9787, no gene assigned.
- ATP [cytosol] + H2O [cytosol] + omega-3-arachidonic acid [cytosol] -> ADP [cytosol] + H+ [cytosol] + omega-3-arachidonic acid [extracellular] + Pi [cytosol]. HMR 0359, encoded by ABCA1.
- omega-3-arachidonic acid [extracellular] -> omega-3-arachidonic acid [cytosol]. HMR_0356, encoded by FABP4 or FABP7 or SLC27A6 or SLC27A4 or SLC27A3 or FABP9 or FABP12 or CD36 or FABP1 or FABP3 or FABP6 or FABP2 or FABP5 or SLC27A1.
- palmitate [lysosome] -> palmitate [cytosol]. HMR_9788, no gene assigned.
- palmitolate [lysosome] -> palmitolate [cytosol]. HMR_9789, no gene assigned.
- pentadecylic acid [lysosome] -> pentadecylic acid [cytosol]. HMR_9790, no gene assigned.
- ATP [cytosol] + H2O [cytosol] + pentadecylic acid [cytosol] -> ADP [cytosol] + H+ [cytosol] + pentadecylic acid [extracellular] + Pi [cytosol]. HMR 0215, encoded by ABCA1.
- pentadecylic acid [extracellular] -> pentadecylic acid [cytosol]. HMR_0212, encoded by FABP4 or FABP7 or SLC27A6 or SLC27A4 or SLC27A3 or FABP9 or FABP12 or CD36 or FABP1 or FABP3 or FABP6 or FABP2 or FABP5 or SLC27A1.
- physeteric acid [lysosome] -> physeteric acid [cytosol]. HMR_9791, no gene assigned.
- ATP [cytosol] + H2O [cytosol] + physeteric acid [cytosol] -> ADP [cytosol] + H+ [cytosol] + physeteric acid [extracellular] + Pi [cytosol]. HMR 0211, encoded by ABCA1.
- physeteric acid [extracellular] -> physeteric acid [cytosol]. HMR 0208, encoded by FABP4 or FABP7 or SLC27A6 or SLC27A4 or SLC27A3 or FABP9 or FABP12 or CD36 or FABP1 or FABP3 or FABP6 or FABP2 or FABP5 or SLC27A1.
- stearate [lysosome] -> stearate [cytosol]. HMR_9792, no gene assigned.
- ATP [cytosol] + H2O [cytosol] + stearate [cytosol] -> ADP [cytosol] + H+ [cytosol] + Pi [cytosol] + stearate [extracellular]. HMR 0253, encoded by ABCA1. PMID 16858612.
- stearate [extracellular] -> stearate [cytosol]. HMR_0248, encoded by FABP4 or FABP7 or SLC27A6 or SLC27A4 or SLC27A3 or FABP9 or FABP12 or CD36 or FABP1 or FABP3 or FABP6 or FABP2 or FABP5 or SLC27A1. PMID 12883891, 12856180, 11023036, 1554704, 18021224, 4553030, 793184, 8725559, 8781017, 12739169.

Subsystem: Transport reactions